Organism: Oryza sativa Japonica Group
Source: MapMan bin assignment (MapMan store resource 541)

Controlled reactive oxygen generation (10):
- LOC4324163 (respiratory burst oxidase homolog protein A)
- LOC4326027 (respiratory burst oxidase homolog protein B-like)
- LOC4345742 (respiratory burst oxidase homolog protein E)
- LOC4327453 (putative respiratory burst oxidase homolog protein H)
- LOC4347158 (respiratory burst oxidase homolog protein E)
- LOC4333171 (xanthine dehydrogenase-like)
- LOC107278041 (respiratory burst oxidase homolog protein B)
- LOC4352439 (respiratory burst oxidase homolog protein B)
- LOC4339397 (respiratory burst oxidase homolog protein A)
- LOC4339045 (putative respiratory burst oxidase homolog protein H)

Enzymatic reactive oxygen scavenging (16):
- LOC4344210 (superoxide dismutase [Cu-Zn] 2-like)
- LOC4350287 (probable glutathione peroxidase 2)
- LOC4339922 (superoxide dismutase [Fe] 1, chloroplastic-like)
- LOC4340091 (superoxide dismutase [Fe] 2, chloroplastic-like)
- LOC4332846 (superoxide dismutase [Cu-Zn] 1-like)
- LOC4328073 (catalase isozyme A-like)
- LOC4346329 (superoxide dismutase [Cu-Zn], chloroplastic-like)
- LOC4340341 (probable phospholipid hydroperoxide glutathione peroxidase)
- LOC4336627 (probable phospholipid hydroperoxide glutathione peroxidase)
- LOC4342124 (catalase isozyme B-like)
- LOC4332876 (probable glutathione peroxidase 4)
- LOC4336726 (copper chaperone for superoxide dismutase, chloroplastic-like)
- LOC4331509 (catalase isozyme C)
- LOC4338417 (superoxide dismutase [Mn], mitochondrial-like)
- LOC4330235 (probable phospholipid hydroperoxide glutathione peroxidase)
- LOC4332082 (superoxide dismutase [Cu-Zn] 2)

Glutathione-based regulation (85):
LOC4332456 LOC_Os07g05800 LOC4343183 LOC4349181 LOC4349270 LOC4343165 LOC4352282 LOC4335902 LOC4351775 LOC4348461 LOC4325765 LOC107278714 LOC4351366 LOC4349196 LOC4325764 LOC9266826 LOC4338787 LOC4325437 LOC4325715 LOC4349203 LOC4349167 LOC9272324 LOC4349202 LOC4325643 LOC4329321
LOC4346255 LOC_Os10g38600 LOC_Os10g38660 LOC4347319 LOC_Os10g38730 LOC4326828 LOC_Os11g03210 LOC4346877 LOC4349197 LOC4325763 LOC4349193 LOC4348924 LOC4349188 LOC4326483 LOC4331535 LOC_Os03g17460 LOC4337696 LOC4331532 LOC4331533 LOC_Os10g38489 LOC9268428 LOC4329692 LOC4351776 LOC4351923 LOC4342499
LOC4349201 LOC4349207 LOC4325709 LOC4349204 LOC4348549 LOC4325707 LOC9270353 LOC4331534 LOC4325768 LOC4335982 LOC4325712 LOC4325710 LOC_Os10g38160 LOC4350808 LOC4349185 LOC4325766 LOC4351008 LOC4326887 LOC4334347 LOC_Os10g38314 LOC4349192 LOC4349191 LOC9269614 LOC4349210 LOC4332455
LOC4325642 LOC4324574 LOC4325704 LOC4333371 LOC_Os10g38640 LOC_Os10g38360 LOC4333555 LOC_Os10g38150 LOC_Os05g05620 LOC4349200

Thiol-based regulation (49):
- LOC107277650 (peptide methionine sulfoxide reductase A2-2)
- LOC4324135 (probable nucleoredoxin 2)
- LOC4324320 (thioredoxin F, chloroplastic-like)
- LOC4324376 (peroxiredoxin-2F, mitochondrial-like)
- LOC4324458 (thioredoxin Y, chloroplastic-like)
- LOC4325189 (thioredoxin H4-1-like)
- LOC4325511 (peroxiredoxin-2C-like)
- LOC4328586 (peroxiredoxin-2E-2, chloroplastic-like)
- LOC4329578 (2-Cys peroxiredoxin BAS1, chloroplastic-like)
- LOC4330096 (ferredoxin-thioredoxin reductase, variable chain)
- LOC4330505 (thioredoxin reductase NTRB-like)
- LOC4330886 (thioredoxin-like 3-1, chloroplastic)
- LOC4331159 (thioredoxin-like 3-2, chloroplastic)
- LOC4331755 (thioredoxin-like 1-1, chloroplastic)
- LOC4332712 (thioredoxin-like 1-2, chloroplastic)
- LOC4332888 (peptide methionine sulfoxide reductase B5-like)
- LOC4333075 (probable nucleoredoxin 1-1)
- LOC4333077 (probable nucleoredoxin 1-2)
- LOC4334453 (thioredoxin H2-2-like)
- LOC4336192 (peptide methionine sulfoxide reductase A2-1-like)
- LOC4336471 (ferredoxin-thioredoxin reductase, variable chain)
- LOC4336932 (probable nucleoredoxin 3)
- LOC4337091 (thioredoxin-like protein CXXS1)
- LOC4337394 (thioredoxin X, chloroplastic-like)
- LOC4337927 (thioredoxin H4-2-like)
- LOC4338057 (thioredoxin-like 2, chloroplastic)
- LOC4338744 (peptide methionine sulfoxide reductase B3, chloroplastic-like)
- LOC4339117 (thioredoxin H5-like)
- LOC4340052 (peptide methionine sulfoxide reductase A5-like)
- LOC4340391 (putative peroxiredoxin Q, chloroplastic)
- LOC4340912 (thioredoxin reductase NTRA-like)
- LOC4341018 (peptide methionine sulfoxide reductase B1, chloroplastic-like)
- LOC4341570 (peroxiredoxin-2E-1, chloroplastic-like)
- LOC4342593 (thioredoxin H1-like)
- LOC4342618 (thioredoxin H2-1-like)
- LOC4343219 (thioredoxin-like protein CDSP32, chloroplastic)
- LOC4344045 (1-Cys peroxiredoxin A-like)
- LOC4344046 (1-Cys peroxiredoxin B-like)
- LOC4344159 (thioredoxin reductase NTRC-like)
- LOC4344321 (thioredoxin-like 1-1, chloroplastic)
- LOC4345435 (thioredoxin-like protein CITRX, chloroplastic)
- LOC4346508 (ferredoxin-thioredoxin reductase catalytic chain, chloroplastic-like)
- LOC4349402 (peptide methionine sulfoxide reductase A4, chloroplastic-like)
- LOC9266617 (thioredoxin O, mitochondrial)
- LOC_Os01g24740
- LOC_Os04g33970
- LOC_Os04g44260
- LOC_Os09g23650
- LOC_Os12g18220

Ascorbate-based regulation (54):
- LOC4346299 (monodehydroascorbate reductase 4, cytosolic-like)
- LOC4350861 (mannose-6-phosphate isomerase 1)
- LOC4344509 (probable L-gulonolactone oxidase 4)
- LOC4341335 (L-ascorbate oxidase)
- LOC4341337 (L-ascorbate oxidase)
- LOC4337622 (probable glutathione S-transferase DHAR1, cytosolic)
- LOC4345447 (probable transmembrane ascorbate ferrireductase 2)
- LOC4340581 (probable glutathione S-transferase DHAR2, chloroplastic)
- LOC4346247 (probable L-ascorbate peroxidase 4, peroxisomal)
- LOC4344421 (ascorbate-specific transmembrane electron transporter 1)
- LOC4330468 (monodehydroascorbate reductase (NADH))
- LOC4348623 (glutathione reductase, chloroplastic)
- LOC_Os04g29210
- LOC4348636 (GDP-mannose 3,5-epimerase 1-like)
- LOC4325991 (mannose-6-phosphate isomerase 1)
- LOC4349055 (probable ascorbate-specific transmembrane electron transporter 1)
- LOC4329643 (probable L-ascorbate peroxidase 8, chloroplastic)
- LOC4332474 (L-ascorbate peroxidase 1, cytosolic-like)
- LOC4325042 (GDP-L-galactose phosphorylase 2)
- LOC4336503 (probable ascorbate-specific transmembrane electron transporter 2)
- LOC4346054 (L-gulonolactone oxidase 2)
- LOC4328143 (probable L-gulonolactone oxidase 6)
- LOC4345021 (probable mannose-1-phosphate guanylyltransferase 3)
- LOC4347518 (L-ascorbate oxidase)
- LOC4333257 (L-gulonolactone oxidase 2)
- LOC4331719 (glutathione reductase, chloroplastic)
- LOC4351664 (probable L-ascorbate peroxidase 5, chloroplastic)
- LOC4350816 (GDP-mannose 3,5-epimerase 2-like)
- LOC4328142 (L-gulonolactone oxidase 2)
- LOC4330125 (probable ascorbate-specific transmembrane electron transporter 1)
- LOC4327936 (L-gulonolactone oxidase 3)
- LOC4346875 (L-ascorbate oxidase)
- LOC4330469 (monodehydroascorbate reductase (NADH))
- LOC4333347 (inositol monophosphatase 3)
- LOC4351663 (probable L-ascorbate peroxidase 6, chloroplastic/mitochondrial)
- LOC9266417 (probable transmembrane ascorbate ferrireductase 3)
- LOC_Os09g22090
- LOC4327472 (probable mannose-1-phosphate guanylyltransferase 2)
- LOC4335202 (probable L-ascorbate peroxidase 3, peroxisomal)
- LOC4335576 (L-gulonolactone oxidase 5)
- LOC4331112 (glutathione reductase, cytosolic-like)
- LOC4332373 (probable mannose-1-phosphate guanylyltransferase 1)
- LOC4349749 (L-galactono-1,4-lactone dehydrogenase 1, mitochondrial-like)
- LOC4337437 (phosphomannomutase-like)
- LOC4351464 (L-galactono-1,4-lactone dehydrogenase 2, mitochondrial-like)
- LOC4347885 (monodehydroascorbate reductase 3, cytosolic-like)
- LOC4335896 (probable L-ascorbate peroxidase 7, chloroplastic)
- PHT4;4 (probable anion transporter 4, chloroplastic)
- PHT4;1 (probable anion transporter 1, chloroplastic)
- LOC4344670 (monodehydroascorbate reductase 5, chlorplastic-like)
- LOC4351698 (GDP-L-galactose phosphorylase 2)
- LOC4347995 (probable ascorbate-specific transmembrane electron transporter 1)
- LOC4352223 (L-galactose dehydrogenase)
- LOC4344397 (L-ascorbate peroxidase 2, cytosolic-like)

Tocopherol biosynthesis (9):
- LOC107277102 (2-methyl-6-phytyl-1,4-hydroquinone methyltransferase 1, chloroplastic-like)
- LOC4328425 (4-hydroxyphenylpyruvate dioxygenase)
- LOC4329007 (probable tocopherol cyclase, chloroplastic)
- LOC4330437 (probable tocopherol O-methyltransferase, chloroplastic)
- LOC4337355 (probable phytol kinase 1, chloroplastic)
- LOC4341663 (homogentisate geranylgeranyltransferase, chloroplastic-like)
- LOC4341727 (probable homogentisate phytyltransferase 1, chloroplastic)
- LOC4352791 (2-methyl-6-phytyl-1,4-hydroquinone methyltransferase 2, chloroplastic-like)
- LOC_Os01g52864

Reactive carbonyl scavenging (8):
- LOC107276584 (quinone-oxidoreductase QR1, chloroplastic)
- LOC4335575 (chloroplast envelope quinone oxidoreductase homolog)
- LOC4347495 (chloroplast envelope quinone oxidoreductase homolog)
- LOC4335574 (quinone-oxidoreductase QR1, chloroplastic)
- LOC4345439 (2-methylene-furan-3-one reductase)
- LOC4347496 (chloroplast envelope quinone oxidoreductase homolog)
- LOC4347491 (chloroplast envelope quinone oxidoreductase homolog)
- LOC4335599 (chloroplast envelope quinone oxidoreductase homolog)

Singlet oxygen-induced signalling (6):
LOC4341796, LOC4342023, LOC4326159, LOC4340563, LOC4348941, LOC4351854

MapMan bin: Redox homeostasis
Identifier: 10
Child terms with annotated genes: Redox homeostasis > controlled reactive oxygen generation (10); Redox homeostasis > enzymatic reactive oxygen scavenging (16); Redox homeostasis > glutathione-based redox regulation (85); Redox homeostasis > thiol-based redox regulation (49); Redox homeostasis > ascorbate-based redox regulation (54); Redox homeostasis > tocopherol biosynthesis (9); Redox homeostasis > reactive carbonyl scavenging (8); Redox homeostasis > singlet oxygen-induced signalling (6)
